Fatty Acid Degradation in Rubrivivax gelatinosus IL144
Subsystem of EMBL GEMs Rubrivivax gelatinosus IL144, a genome-scale metabolic model of Rubrivivax gelatinosus IL144. It holds 3 reactions and 3 genes.
The model file names no subsystems; reactions are grouped by the subsystem or pathway that their identifiers have in BiGG, VMH, KEGG or MetaCyc, so a group may be only a fragment of its pathway.

1. Acyl-CoA dehydrogenase (butanoyl-CoA) (ACOAD1), EC 1.3.99.2
   Crotonoyl-CoA + H+ + NADH → Butanoyl-CoA + NAD+  (cytosol)
   Genes: WP_014429488.1

2. Acyl-CoA dehydrogenase (hexanoyl-CoA) (ACOAD2), EC 1.3.1.44
   H+ + Trans-Hex-2-enoyl-CoA + NADH → Hexanoyl-CoA (n-C6:0CoA) + NAD+  (cytosol)
   Genes: WP_014429488.1

3. Fatty acid  CoA ligase  tetradecanoate (FACOAL140)
   ATP + CoA + Tetradecanoate (n-C14:0) → AMP + Diphosphate + Tetradecanoyl-CoA (n-C14:0CoA)  (cytosol)
   Genes: WP_014429182.1 or WP_043785925.1

Genes: WP_014429488.1, WP_014429182.1, WP_043785925.1